Organism: Chryseobacterium manosquense. Proteins placed by automatic annotation (unreviewed entries).

Sub-pathway: L-glutamate from L-proline
Step 2 of 2: L-glutamate gamma-semialdehyde dehydrogenase (EC 1.2.1.88). Genes: pruA (H0S70_09990, A0A7H1DUN2)
  L-glutamate 5-semialdehyde + NAD(+) + H2O = L-glutamate + NADH + 2 H(+) [RHEA:30235]

Pathway: L-proline degradation into L-glutamate (amino-acid degradation) in Chryseobacterium manosquense.
